L-tryptophan biosynthesis in Actinoplanes xinjiangensis

Class: Amino-acid biosynthesis. Proteins placed by automatic annotation (unreviewed entries).

Sub-pathway: L-tryptophan from chorismate
Step 1 of 5: anthranilate synthase (EC 4.1.3.27). Genes: trpE (BC793_104482, A0A316FQ22)
  chorismate + L-glutamine = anthranilate + pyruvate + L-glutamate + H(+) [RHEA:21732]
Step 2 of 5: anthranilate phosphoribosyltransferase (EC 2.4.2.18). Genes: trpD (BC793_104333, A0A316FL79)
  N-(5-phospho-beta-D-ribosyl)anthranilate + diphosphate = 5-phospho-alpha-D-ribose 1-diphosphate + anthranilate [RHEA:11768]
Step 4 of 5: indole-3-glycerol-phosphate synthase (EC 4.1.1.48). Genes: trpC (BC793_104485, A0A316FMR9)
  1-(2-carboxyphenylamino)-1-deoxy-D-ribulose 5-phosphate + H(+) = (1S,2R)-1-C-(indol-3-yl)glycerol 3-phosphate + CO2 + H2O [RHEA:23476]
Step 5 of 5: tryptophan synthase (EC 4.2.1.20). Genes: trpA (BC793_14240, A0A316EJL0), trpB (BC793_14241, A0A316F241), trpA (BC793_104487, A0A316FLL5), trpB (BC793_104486, A0A316FQ87)
  (1S,2R)-1-C-(indol-3-yl)glycerol 3-phosphate + L-serine = D-glyceraldehyde 3-phosphate + L-tryptophan + H2O [RHEA:10532]
